# Nutrient uptake > metal homeostasis > copper > uptake transport

Organism: Oryza alta
Source: MapMan bin assignment (PLAZA 5.0)

Nutrient uptake > metal homeostasis > copper > uptake transport > copper transporter (COPT) (13):
- GWHGAZTO005273
- GWHGAZTO051568
- GWHGAZTO074396
- GWHGAZTO095418
- GWHGAZTO034932
- GWHGAZTO083843
- GWHGAZTO005272
- GWHGAZTO079180
- GWHGAZTO097995
- GWHGAZTO048815
- GWHGAZTO057618
- GWHGAZTO024245
- GWHGAZTO029480

Nutrient uptake > metal homeostasis > copper > uptake transport > copper chaperone (CCH) (3):
GWHGAZTO070430 GWHGAZTO093912 GWHGAZTO047150

Identifier: 25.4.3.2
Parent bin: Nutrient uptake > metal homeostasis > copper
Child terms with annotated genes: Nutrient uptake > metal homeostasis > copper > uptake transport > copper transporter (COPT) (13); Nutrient uptake > metal homeostasis > copper > uptake transport > copper chaperone (CCH) (3)
